One subsystem of EMBL GEMs Kyrpidia tusciae DSM 2912, a genome-scale metabolic model of Kyrpidia tusciae DSM 2912: 8 reactions and 8 genes.
The model file names no subsystems; reactions are grouped by the subsystem or pathway that their identifiers have in BiGG, VMH, KEGG or MetaCyc, so a group may be only a fragment of its pathway.

- FADH2 + O2 + 4-Hydroxyphenylacetate → FAD + H2O + 3-4-Dihydroxyphenylacetate in the cytosol. 4 hydroxyphenylacetate 3 monooxygenase FADH2 (EC 1.14.14.9), encoded by WP_013076047.1.
- O2 + 3-4-Dihydroxyphenylacetate → H+ + 2-Hydroxy-5-carboxymethylmuconate-Semialdehyde in the cytosol. 3 4 dihydroxyphenylacetate 2 3 dioxygenase (EC 1.13.11.15), no gene assigned.
- H2O + NAD+ + 2-Hydroxy-5-carboxymethylmuconate-Semialdehyde → 2 H+ + NADH + 5-Carboxymethyl-2-hydroxymuconate in the cytosol. 4 carboxy 2 hydroxymuconate 6 semialdehyde dehydrogenase (EC 1.2.1.60), encoded by WP_013075574.1.
- 5-Carboxymethyl-2-hydroxymuconate → 5-Carboxy-2-oxohept-3-enedioate in the cytosol. 5 carboxymethyl 2 hydroxymuconate delta isomerase (EC 5.3.3.10), no gene assigned.
- H+ + 5-Carboxy-2-oxohept-3-enedioate → CO2 + 2-Hydroxyhepta-2-4-dienedioate in the cytosol. 5 carboxy 2 oxohept 3 enedioate decarboxylation, encoded by WP_013074131.1 or WP_013075573.1.
- H2O + 2-Hydroxyhepta-2-4-dienedioate → 4-Hydroxy-2-ketopimelate in the cytosol. 2hh24dd hydratase, encoded by WP_013074997.1 or WP_083780156.1.
- 4-Hydroxy-2-ketopimelate → Pyruvate + Succinic semialdehyde in the cytosol. 4h2kpi Lyase (EC 4.1.2.52), encoded by WP_083780196.1.
- H+ + NADH + O2 + 4-Hydroxyphenylacetate → H2O + NAD+ + 3-4-Dihydroxyphenylacetate in the cytosol. 4 hydroxyphenylacetate 3 monooxygenase nadh (EC 1.14.14.9), encoded by WP_013075004.1 or WP_013076047.1 or (WP_013075004.1 and WP_013076047.1).

Genes: WP_013074997.1, WP_083780156.1, WP_083780196.1, WP_013076047.1, WP_013075574.1, WP_013075004.1, WP_013074131.1, WP_013075573.1

Subsystem: 4 hydroxyphenylacetate catabolism